A KEGG organism pathway
Organism: Pteropus alecto (black flying fox) (Eukaryotes > Animals > Mammals > Chiroptera)
Derived from the reference map by orthology, which does not show that the pathway is active here.

Interactions and regulation (reference wiring, genes placed by orthology):
Key: -> activation, -| inhibition, => induced expression, =| repressed expression, --- binding, -+- dissociation, ..> indirect effect, -/- lost interaction, ... state change.
EGFR -> SHC1
SHC1 -> SOS1/SOS2
SOS1/SOS2 -> KRAS
KRAS -> BRAF
BRAF --- YWHAB/YWHAZ/YWHAQ
BRAF phosphorylates MAP2K1
MAP2K1 phosphorylates MAPK3/MAPK1
MAPK3/MAPK1 -| CIC; TLE4 group (TLE4, TLE3, TLE2, TLE1, TLE6, 112478148 [GRO]); ETV6/ETV7 (phosphorylation)
MAPK3/MAPK1 phosphorylates ETS1
ETS1 => PROX1
TLE4 group =| NR2E1
CIC =| NR2E1
ETV6/ETV7 =| PROX1
RASA1 -| KRAS
ROS1 -> GRB2; PTPN11/102887205 [PTPN11]
GRB2 -> SOS1/SOS2
PTPN11/102887205 [PTPN11] -> GRB2
SPRY2 -| GRB2
SPRY2 -> RASA3
RASA3 -| KRAS
PPP2CA/PPP2CB dephosphorylates KSR2 and BRAF
KSR2 --- YWHAB/YWHAZ/YWHAQ
CNKSR2 -> BRAF
CNKSR2 --- SAMD12/SAMD10
IPO7 -> MAPK3/MAPK1
XPO1 -| ETV6/ETV7
SIAH1 --- TBL1X/TBL1XR1
SIAH1 -> UBE2D3 group (UBE2D3, UBE2D1, UBE2D2, 102887390 [UBE2D])
FRK phosphorylates DOK2
SRC phosphorylates DOK2
TEC phosphorylates DOK2
RREB1 -| JUN
JUN => BMP4; PFN3 group (PFN3, PFN4, PFN1, PFN2, 102896555 [PFN]); DUSP10
DUSP10 -| MAPK10/MAPK9/MAPK8 (dephosphorylation)
MAPK10/MAPK9/MAPK8 phosphorylates JUN
MAPK10/MAPK9/MAPK8 -| ETV6/ETV7 (phosphorylation)
ETV6/ETV7 =| BMP4; PFN3 group; DUSP10
RAC1 -> TNIK; MAP3K9
TNIK phosphorylates MAP3K9 and MAP3K7
TNIK --- TRAF6
TRAF6 --- MAP3K7
MAP3K7 phosphorylates MAP2K7 and MAP2K4
MAP2K4 phosphorylates MAPK10/MAPK9/MAPK8
MAP2K7 phosphorylates MAPK10/MAPK9/MAPK8
MAP3K9 phosphorylates MAP2K7
PPM1B -| MAP3K9; MAP3K7 (dephosphorylation)
STRN3/STRN/STRN4 --- MAPK10/MAPK9/MAPK8; MAP2K7; JUN
CYLD -> TRAF6
TAB2 --- TRAF6; MAP3K7
MAP3K4 phosphorylates MAP2K3
MAP2K3 phosphorylates MAPK13 group (MAPK13, MAPK11, MAPK12, MAPK14)
MAPK13 group phosphorylates ATF2 and MEF2A
MAPK13 group => TBX2 (indirect effect)
ATF2 => DUOX1/DUOX2
MEF2A => SOD2
MAP3K5 phosphorylates MAP2K3
MAP3K7 phosphorylates MAP2K3
MAP3K9 phosphorylates MAP2K3
BMP4 -> BMPR1B
BMPR1B ..> MAPK13 group

Genes:
ETS1 (102893422): protein C-ets-1 [K02678]
SOS1 (102882462): son of sevenless homolog 1 isoform X1 [K03099]
SOS2 (102889597): son of sevenless homolog 2 [K03099]
TRAF6 (102886476): TNF receptor-associated factor 6 isoform X1 [K03175; EC 2.3.2.27]
ETV6 (102884920): transcription factor ETV6 isoform X1 [K03211]
ETV7 (102895639): transcription factor ETV7 isoform X1 [K03211]
RASA1 (102883307): ras GTPase-activating protein 1 [K04352]
EGFR (102893495): epidermal growth factor receptor [K04361; EC 2.7.10.1]
GRB2 (102878822): growth factor receptor-bound protein 2 isoform X1 [K04364]
BRAF (102878393): serine/threonine-protein kinase B-raf isoform X2 [K04365; EC 2.7.11.1]
MAP2K1 (102897122): dual specificity mitogen-activated protein kinase kinase 1 isoform X1 [K04368; EC 2.7.12.2]
MAPK3 (102885749): mitogen-activated protein kinase 3 [K04371; EC 2.7.11.24]
MAPK1 (102895390): mitogen-activated protein kinase 1 [K04371; EC 2.7.11.24]
PPP2CA (102885289): serine/threonine-protein phosphatase 2A catalytic subunit alpha isoform [K04382; EC 3.1.3.16]
PPP2CB (102887013): serine/threonine-protein phosphatase 2A catalytic subunit beta isoform [K04382; EC 3.1.3.16]
RAC1 (102897644): ras-related C3 botulinum toxin substrate 1 isoform X1 [K04392]
TAB2 (102898592): TGF-beta-activated kinase 1 and MAP3K7-binding protein 2 [K04404]
MAP3K9 (102880725): mitogen-activated protein kinase kinase kinase 9 [K04417; EC 2.7.11.25]
MAP3K5 (102888994): mitogen-activated protein kinase kinase kinase 5 [K04426; EC 2.7.11.25]
MAP3K7 (102882452): mitogen-activated protein kinase kinase kinase 7 isoform X1 [K04427; EC 2.7.11.25]
MAP3K4 (102888506): mitogen-activated protein kinase kinase kinase 4 [K04428; EC 2.7.11.25]
MAP2K4 (102894945): dual specificity mitogen-activated protein kinase kinase 4 isoform X3 [K04430; EC 2.7.12.2]
MAP2K7 (102892533): dual specificity mitogen-activated protein kinase kinase 7 [K04431; EC 2.7.12.2]
MAP2K3 (102886389): dual specificity mitogen-activated protein kinase kinase 3 isoform X1 [K04432; EC 2.7.12.2]
MAPK10 (102885064): mitogen-activated protein kinase 10 isoform X5 [K04440; EC 2.7.11.24]
MAPK9 (102890689): mitogen-activated protein kinase 9 isoform X1 [K04440; EC 2.7.11.24]
MAPK8 (102892777): mitogen-activated protein kinase 8 isoform X1 [K04440; EC 2.7.11.24]
MAPK13 (102877720): mitogen-activated protein kinase 13 [K04441; EC 2.7.11.24]
MAPK11 (102888602): mitogen-activated protein kinase 11 isoform X1 [K04441; EC 2.7.11.24]
MAPK12 (102888845): mitogen-activated protein kinase 12 isoform X1 [K04441; EC 2.7.11.24]
MAPK14 (102895900): mitogen-activated protein kinase 14 isoform X1 [K04441; EC 2.7.11.24]
JUN (102896121): transcription factor AP-1 [K04448]
ATF2 (102889014): cyclic AMP-dependent transcription factor ATF-2 isoform X1 [K04450]
PPM1B (102898576): protein phosphatase 1B isoform X1 [K04461; EC 3.1.3.16]
TLE4 (102878423): transducin-like enhancer protein 4 isoform X1 [K04497]
TLE3 (102881591): transducin-like enhancer protein 3 isoform X1 [K04497]
TLE2 (102888042): transducin-like enhancer protein 2 isoform X1 [K04497]
TLE1 (102894321): transducin-like enhancer protein 1 isoform X1 [K04497]
TLE6 (102896642): LOW QUALITY PROTEIN: transducin-like enhancer protein 6 [K04497]
112478148: transducin-like enhancer protein 7 [K04497]
SIAH1 (102879482): E3 ubiquitin-protein ligase SIAH1 isoform X1 [K04506; EC 2.3.2.27]
TBL1X (102878089): F-box-like/WD repeat-containing protein TBL1X [K04508]
TBL1XR1 (102888322): F-box-like/WD repeat-containing protein TBL1XR1 [K04508]
SOD2 (102898687): superoxide dismutase [Mn], mitochondrial [K04564; EC 1.15.1.1]
BMP4 (102881920): bone morphogenetic protein 4 isoform X1 [K04662]
ROS1 (102884560): proto-oncogene tyrosine-protein kinase ROS isoform X1 [K05088; EC 2.7.10.1]
SRC (102891249): proto-oncogene tyrosine-protein kinase Src [K05704; EC 2.7.10.2]
PFN3 (102881675): profilin-3 [K05759]
PFN4 (102885079): profilin-4 [K05759]
PFN1 (102891169): profilin-1 [K05759]
PFN2 (102894047): profilin-2 isoform X2 [K05759]
102896555: profilin-1-like [K05759]
SHC1 (102894443): LOW QUALITY PROTEIN: SHC-transforming protein 1 [K06279]
UBE2D3 (102881401): ubiquitin-conjugating enzyme E2 D3 [K06689; EC 2.3.2.23]
UBE2D1 (102887341): ubiquitin-conjugating enzyme E2 D1 isoform X3 [K06689; EC 2.3.2.23]
102887390: ubiquitin-conjugating enzyme E2 D2-like [K06689; EC 2.3.2.23]
UBE2D2 (102887957): ubiquitin-conjugating enzyme E2 D2 [K06689; EC 2.3.2.23]
102887205: tyrosine-protein phosphatase non-receptor type 11 [K07293; EC 3.1.3.48]
PTPN11 (102889219): LOW QUALITY PROTEIN: tyrosine-protein phosphatase non-receptor type 11 [K07293; EC 3.1.3.48]
TEC (102890023): tyrosine-protein kinase Tec isoform X1 [K07364; EC 2.7.10.2]
KRAS (102895590): GTPase KRas isoform X1 [K07827]
NR2E1 (102889464): nuclear receptor subfamily 2 group E member 1 [K08545]
CYLD (102882294): ubiquitin carboxyl-terminal hydrolase CYLD [K08601; EC 3.4.19.12]
TNIK (102884234): TRAF2 and NCK-interacting protein kinase isoform X2 [K08840; EC 2.7.11.1]
FRK (102879309): tyrosine-protein kinase FRK [K08892; EC 2.7.10.2]
MEF2A (102886702): myocyte-specific enhancer factor 2A isoform X1 [K09260]
TBX2 (102891186): T-box transcription factor TBX2 [K10176]
RASA3 (102880496): Ras GTPase-activating protein 3 [K12380]
DUOX1 (102894515): LOW QUALITY PROTEIN: dual oxidase 1 [K13411; EC 1.6.3.1, 1.11.1.-]
DUOX2 (102895435): LOW QUALITY PROTEIN: dual oxidase 2 [K13411; EC 1.6.3.1, 1.11.1.-]
BMPR1B (102896177): bone morphogenetic protein receptor type-1B isoform X2 [K13578; EC 2.7.11.30]
XPO1 (102881186): exportin-1 isoform X1 [K14290]
YWHAB (102880620): 14-3-3 protein beta/alpha [K16197]
YWHAZ (102893263): 14-3-3 protein zeta/delta [K16197]
YWHAQ (102894826): 14-3-3 protein theta [K16197]
SPRY2 (102881463): protein sprouty homolog 2 [K17383]
CNKSR2 (102880337): connector enhancer of kinase suppressor of Ras 2 [K17536]
STRN3 (102884296): striatin-3 isoform X1 [K17608]
STRN (102889900): striatin isoform X2 [K17608]
STRN4 (102898252): LOW QUALITY PROTEIN: striatin-4 [K17608]
KSR2 (102884811): kinase suppressor of Ras 2 [K18529; EC 2.7.11.1]
RREB1 (102880404): LOW QUALITY PROTEIN: ras-responsive element-binding protein 1 [K20210]
PROX1 (102885066): prospero homeobox protein 1 [K20211]
DUSP10 (102883069): dual specificity protein phosphatase 10 [K20216; EC 3.1.3.16, 3.1.3.48]
IPO7 (102885552): importin-7 isoform X1 [K20223]
CIC (102891171): protein capicua homolog isoform X6 [K20225]
DOK2 (102893369): docking protein 2 [K20234]
SAMD12 (102890667): sterile alpha motif domain-containing protein 10/12 [K28209]
SAMD10 (102896985): sterile alpha motif domain-containing protein 10/12 [K28209]

This pathway is MAPK signaling pathway - fly - Pteropus alecto (black flying fox).
KEGG pathway pale04013
Class: Environmental Information Processing > Signal transduction
